One subsystem of EMBL GEMs Roseospirillum parvum 930I, a genome-scale metabolic model of Roseospirillum parvum 930I: 26 reactions and 13 genes.
The model file names no subsystems; reactions are grouped by the subsystem or pathway that their identifiers have in BiGG, VMH, KEGG or MetaCyc, so a group may be only a fragment of its pathway.

1. Acetoacetate transport via proton symport
   Acetoacetate [extracellular space] + H+ [extracellular space] ⇌ Acetoacetate [cytosol] + H+ [cytosol]

2. Acetaldehyde reversible transport
   Acetaldehyde [extracellular space] ⇌ Acetaldehyde [cytosol]
   Genes: none (spontaneous)

3. L-asparate transport via proton symport (3 H)
   L-Aspartate [extracellular space] + 3 H+ [extracellular space] → L-Aspartate [cytosol] + 3 H+ [cytosol]
   Genes: WP_092620915.1

4. Benzoate transport (diffusion)
   Benzoate [extracellular space] ⇌ Benzoate [cytosol]
   Genes: none (spontaneous)

5. Choline transport via proton symport
   Choline [extracellular space] + H+ [extracellular space] ⇌ Choline [cytosol] + H+ [cytosol]
   Genes: WP_092621904.1

6. CO2 transporter via diffusion
   CO2 [extracellular space] ⇌ CO2 [cytosol]
   Genes: none (spontaneous)

7. Deoxycytidine transport in via proton symport
   Deoxycytidine [extracellular space] + H+ [extracellular space] → Deoxycytidine [cytosol] + H+ [cytosol]
   Genes: WP_092614116.1

8. D lactate transport via proton symport
   H+ [extracellular space] + D-Lactate [extracellular space] ⇌ H+ [cytosol] + D-Lactate [cytosol]

9. Ethanolamine transport via diffusion  extracellular
   Ethanolamine [extracellular space] ⇌ Ethanolamine [cytosol]

10. Fumarate transport via proton symport (3 H)
   Fumarate [extracellular space] + 3 H+ [extracellular space] → Fumarate [cytosol] + 3 H+ [cytosol]
   Genes: WP_092620915.1

11. H2O transport via diffusion
   H2O [extracellular space] ⇌ H2O [cytosol]
   Genes: none (spontaneous)

12. H2St
   Hydrogen sulfide [extracellular space] ⇌ Hydrogen sulfide [cytosol]
   Genes: none (spontaneous)

13. Potassium reversible transport  via proton symport
   H+ [extracellular space] + Potassium [extracellular space] → H+ [cytosol] + Potassium [cytosol]
   Genes: WP_092620375.1 or (WP_092615170.1 and WP_092620375.1)

14. L lactate reversible transport via proton symport
   H+ [extracellular space] + L-Lactate [extracellular space] ⇌ H+ [cytosol] + L-Lactate [cytosol]

15. Malate transport via proton symport (3 H)
   3 H+ [extracellular space] + L-Malate [extracellular space] → 3 H+ [cytosol] + L-Malate [cytosol]
   Genes: WP_092620915.1

16. Maltotetraose transport via ABC system, EC 3.6.3
   ATP [cytosol] + H2O [cytosol] + Maltotetraose [extracellular space] → ADP [cytosol] + H+ [cytosol] + Maltotetraose [cytosol] + Phosphate [cytosol]

17. Sodium proton antiporter  HNA is 11
   Sodium [cytosol] + H+ [extracellular space] → H+ [cytosol] + Sodium [extracellular space]
   Genes: WP_092616601.1 or WP_092616610.1 or WP_092616613.1 or WP_092617404.1

18. Ammonia reversible transport
   Ammonium [extracellular space] ⇌ Ammonium [cytosol]
   Genes: WP_092615718.1 or WP_092619385.1 (can also be spontaneous)

19. NMN transport via NMN glycohydrolase, EC 3.2.2.14
   H2O [cytosol] + NMN [extracellular space] → H+ [cytosol] + Nicotinamide [cytosol] + Alpha-D-Ribose 5-phosphate [cytosol]

20. O2 transport  diffusion
   O2 [extracellular space] ⇌ O2 [cytosol]
   Genes: none (spontaneous)

21. Phosphate reversible transport via symport
   H+ [extracellular space] + Phosphate [extracellular space] ⇌ H+ [cytosol] + Phosphate [cytosol]
   Genes: WP_092614118.1

22. Pyridoxine transport via diffusion
   Pyridoxine [extracellular space] ⇌ Pyridoxine [cytosol]

23. SO4t4 2
   2 Sodium [extracellular space] + Sulfate [extracellular space] → 2 Sodium [cytosol] + Sulfate [cytosol]
   Genes: WP_092618185.1

24. Spermidine transport out via proton antiport
   Spermidine [cytosol] + H+ [extracellular space] → H+ [cytosol] + Spermidine [extracellular space]

25. Succintate transport via proton symport (3 H)
   3 H+ [extracellular space] + Succinate [extracellular space] → 3 H+ [cytosol] + Succinate [cytosol]
   Genes: WP_092620915.1

26. Uridine transport in via proton symport
   H+ [extracellular space] + Uridine [extracellular space] → H+ [cytosol] + Uridine [cytosol]
   Genes: WP_092614116.1

Genes: WP_092620915.1, WP_092621904.1, WP_092614116.1, WP_092620375.1, WP_092615170.1, WP_092616601.1, WP_092616610.1, WP_092616613.1, WP_092617404.1, WP_092615718.1, WP_092619385.1, WP_092614118.1, WP_092618185.1

Subsystem: Transport, extracellular